Pyrimidine degradation in Candidatus Sungbacteria bacterium

Genome GCA_016432465.1 (Other_Bacteria); 1 of 7 orthologous groups present.

- PncA, Ureidoacrylate amidohydrolase (COG1335; EC 3.5.1.110): HYW89_04325 (QQG45195.1, 197 aa)
  (1) (Z)-3-ureidoacrylate + H2O + H(+) = (Z)-3-aminoacrylate + NH4(+) + CO2. (2) (Z)-2-methylureidoacrylate + H2O + H(+) = (Z)-2-methylaminoacrylate + NH4(+) + CO2
Not found in this genome: SsuD (COG2141), RidA (COG0251), NfnB (COG0778), YdfG (COG4221), RutF (COG1853), UraA (COG2233)
